# Manes.16G134800 targets

Organism: Manihot esculenta
Source: PlantRegMap
Method: promoter scan with the factor's binding motif, no further support

Genes with the motif in their promoter (310):
Manes.01G005200, Manes.01G032400, Manes.01G039300, Manes.01G051100, Manes.01G064700, Manes.01G068400, Manes.01G073400, Manes.01G080300, Manes.01G083700, Manes.01G092300, Manes.01G113400, Manes.01G114400, Manes.01G115900, Manes.01G130700, Manes.01G141000, Manes.01G141300, Manes.01G153900, Manes.01G163000, Manes.01G164600, Manes.01G171900, Manes.01G211900, Manes.01G215800, Manes.01G233900, Manes.01G241000, Manes.01G241500,
Manes.01G246700, Manes.01G258900, Manes.02G002100, Manes.02G005500, Manes.02G011100, Manes.02G017000, Manes.02G023100, Manes.02G037200, Manes.02G054500, Manes.02G071400, Manes.02G075800, Manes.02G077800, Manes.02G083400, Manes.02G083700, Manes.02G087400, Manes.02G095000, Manes.02G107000, Manes.02G110500, Manes.02G112300, Manes.02G113400, Manes.02G141200, Manes.02G154400, Manes.02G167900, Manes.02G183800, Manes.02G188900,
Manes.02G192700, Manes.02G204800, Manes.02G207400, Manes.02G210600, Manes.02G221300, Manes.02G224400, Manes.03G002800, Manes.03G013600, Manes.03G023500, Manes.03G028400, Manes.03G029200, Manes.03G047900, Manes.03G081700, Manes.03G092000, Manes.03G126200, Manes.03G126300, Manes.03G134100, Manes.03G134200, Manes.03G147000, Manes.03G157200, Manes.03G167100, Manes.03G167800, Manes.03G171200, Manes.03G198200, Manes.03G204200,
Manes.04G006000, Manes.04G016500, Manes.04G024100, Manes.04G039600, Manes.04G046900, Manes.04G049600, Manes.04G066300, Manes.04G101500, Manes.04G120600, Manes.04G132200, Manes.04G147300, Manes.04G150500, Manes.04G165900, Manes.05G002100, Manes.05G008400, Manes.05G011100, Manes.05G011200, Manes.05G025000, Manes.05G027700, Manes.05G028400, Manes.05G031400, Manes.05G032500, Manes.05G038800, Manes.05G057600, Manes.05G070600,
Manes.05G079600, Manes.05G093100, Manes.05G099200, Manes.05G119900, Manes.05G120700, Manes.05G152200, Manes.05G168400, Manes.05G178800, Manes.05G182600, Manes.05G185700, Manes.05G194100, Manes.05G203000, Manes.05G203600, Manes.06G010700, Manes.06G012300, Manes.06G021000, Manes.06G023700, Manes.06G037100, Manes.06G041800, Manes.06G056500, Manes.06G061500, Manes.06G108800, Manes.06G128400, Manes.06G133900, Manes.06G135100,
Manes.06G146100, Manes.06G156100, Manes.07G002000, Manes.07G012800, Manes.07G034200, Manes.07G034300, Manes.07G046200, Manes.07G054700, Manes.07G077200, Manes.07G086200, Manes.07G092100, Manes.07G095300, Manes.07G108000, Manes.07G116900, Manes.07G138700, Manes.07G142600, Manes.08G017100, Manes.08G023700, Manes.08G043500, Manes.08G050800, Manes.08G054000, Manes.08G075600, Manes.08G084300, Manes.08G085000, Manes.08G089100,
Manes.08G101900, Manes.08G114000, Manes.08G136600, Manes.08G141800, Manes.08G148900, Manes.08G160900, Manes.08G163000, Manes.09G025400, Manes.09G040500, Manes.09G044500, Manes.09G057500, Manes.09G115400, Manes.09G157400, Manes.09G158100, Manes.09G158500, Manes.10G003000, Manes.10G005900, Manes.10G021500, Manes.10G053100, Manes.10G053800, Manes.10G054700, Manes.10G065000, Manes.10G082700, Manes.10G101700, Manes.10G102400,
Manes.10G103100, Manes.10G112700, Manes.10G119600, Manes.10G120600, Manes.10G123300, Manes.10G127500, Manes.10G134200, Manes.10G134400, Manes.10G148800, Manes.11G000600, Manes.11G004300, Manes.11G008600, Manes.11G021800, Manes.11G048900, Manes.11G061000, Manes.11G069200, Manes.11G080400, Manes.11G116000, Manes.11G131100, Manes.11G146700, Manes.11G146800, Manes.11G156700, Manes.12G008100, Manes.12G027500, Manes.12G049300,
Manes.12G082300, Manes.12G083900, Manes.12G086000, Manes.12G088300, Manes.12G091200, Manes.12G112200, Manes.12G120700, Manes.12G133800, Manes.12G136000, Manes.12G143600, Manes.13G026600, Manes.13G031100, Manes.13G036100, Manes.13G050400, Manes.13G058700, Manes.13G087800, Manes.13G103200, Manes.13G107500, Manes.13G146400, Manes.13G150900, Manes.13G151000, Manes.14G022900, Manes.14G023000, Manes.14G027000, Manes.14G037400,
Manes.14G042900, Manes.14G043000, Manes.14G043100, Manes.14G046600, Manes.14G048400, Manes.14G061400, Manes.14G068800, Manes.14G071200, Manes.14G088800, Manes.14G093600, Manes.14G148500, Manes.14G151500, Manes.14G161200, Manes.14G164900, Manes.14G166400, Manes.14G167200, Manes.14G172900, Manes.15G012600, Manes.15G016600, Manes.15G016900, Manes.15G018400, Manes.15G018500, Manes.15G019300, Manes.15G023300, Manes.15G025400,
Manes.15G025500, Manes.15G030700, Manes.15G031200, Manes.15G036500, Manes.15G044400, Manes.15G045700, Manes.15G046500, Manes.15G058900, Manes.15G060200, Manes.15G067200, Manes.15G079200, Manes.15G092500, Manes.15G093600, Manes.15G119000, Manes.15G120800, Manes.15G121100, Manes.15G125900, Manes.15G133600, Manes.15G139500, Manes.15G143400, Manes.15G150600, Manes.15G151200, Manes.16G020000, Manes.16G119000, Manes.16G125100,
Manes.16G133100, Manes.16G136300, Manes.17G009700, Manes.17G021800, Manes.17G032100, Manes.17G033500, Manes.17G053900, Manes.17G071500, Manes.17G073100, Manes.17G077000, Manes.17G080400, Manes.17G083500, Manes.17G086300, Manes.17G118900, Manes.18G007300, Manes.18G033700, Manes.18G042300, Manes.18G074100, Manes.18G103800, Manes.18G105300, Manes.18G125400, Manes.18G136500, Manes.18G140700, Manes.S013800, Manes.S022700,
Manes.S024200, Manes.S034100, Manes.S038900, Manes.S042800, Manes.S045400, Manes.S048200, Manes.S058300, Manes.S105200, Manes.S105800, Manes.S108600
